MapMan bin: Lipid metabolism > lipid degradation > glycerol metabolism > glycerol-3-phosphatase
Species: Vanilla planifolia
Database: MapMan bin assignment (PLAZA 5.0)
Identifier: 5.7.4.1
Parent bin: Lipid metabolism > lipid degradation > glycerol metabolism

Genes assigned to this bin (1):
- HPP92_021946
